A KEGG organism pathway
Organism: Cytobacillus gottheilii (Prokaryotes > Bacteria > Bacilli > Cytobacillus)
Genes are placed on KEGG's reference pathway by orthology. The organism may not use every step.
Only part of this genome's gene assignments is listed here.

Reactions:
trans,trans-Farnesyl diphosphate => Presqualene diphosphate. 2 trans,trans-Farnesyl diphosphate <=> Diphosphate + Presqualene diphosphate (R00702, EC 2.5.1.21). Catalysed by farnesyl-diphosphate farnesyltransferase: J1899_04780.
Presqualene diphosphate => Squalene. Presqualene diphosphate + NADPH + H+ <=> Diphosphate + Squalene + NADP+ (R02872, EC 2.5.1.21). Catalysed by farnesyl-diphosphate farnesyltransferase: J1899_04780.

This pathway is Sesquiterpenoid and triterpenoid biosynthesis - Cytobacillus gottheilii.
KEGG pathway cgot00909
Class: Metabolism > Metabolism of terpenoids and polyketides
